Cytoskeleton organisation > microtubular network > alpha-beta-Tubulin heterodimer
Helianthus annuus, MapMan bin assignment (PLAZA 5.0)

Identifier: 20.1.1
Parent bin: Cytoskeleton organisation > microtubular network
Child terms with annotated genes: Cytoskeleton organisation > microtubular network > alpha-beta-Tubulin heterodimer > component alpha-Tubulin (13); Cytoskeleton organisation > microtubular network > alpha-beta-Tubulin heterodimer > component beta-Tubulin (17)

Cytoskeleton organisation > microtubular network > alpha-beta-Tubulin heterodimer > component alpha-Tubulin (13):
HanXRQChr01g0021351, HanXRQChr01g0024761, HanXRQChr02g0057301, HanXRQChr03g0064451, HanXRQChr03g0072981, HanXRQChr03g0090491, HanXRQChr09g0263071, HanXRQChr11g0323901, HanXRQChr11g0344691, HanXRQChr12g0376601, HanXRQChr13g0397831, HanXRQChr14g0438131, HanXRQChr17g0547631

Cytoskeleton organisation > microtubular network > alpha-beta-Tubulin heterodimer > component beta-Tubulin (17):
- HanXRQChr12g0367231
- HanXRQChr10g0288911
- HanXRQChr07g0187201
- HanXRQChr07g0187021
- HanXRQChr05g0135591
- HanXRQChr13g0386681
- HanXRQChr11g0337991
- HanXRQChr05g0145191
- HanXRQChr08g0237071
- HanXRQChr10g0300001
- HanXRQChr09g0253681
- HanXRQChr17g0533691
- HanXRQChr13g0407921
- HanXRQChr07g0189811
- HanXRQChr13g0393261
- HanXRQChr11g0322631
- HanXRQChr06g0178921
